Urate degradation in Vreelandella glaciei

Class: Purine metabolism. Proteins placed by automatic annotation (unreviewed entries).

Sub-pathway: (S)-allantoin from urate
Step 3 of 3: 2-oxo-4-hydroxy-4-carboxy-5-ureidoimidazoline decarboxylase (EC 4.1.1.97). Genes: uraD (HZS80_18155, A0A7Z0S099)
  5-hydroxy-2-oxo-4-ureido-2,5-dihydro-1H-imidazole-5-carboxylate + H(+) = (S)-allantoin + CO2 [RHEA:26301]
